Pentose and glucuronate interconversion in Paenibacillus methanolicus

Class: Carbohydrate metabolism. Proteins placed by automatic annotation (unreviewed entries).

Member: mannonate dehydratase (EC 4.2.1.8). Genes: uxuA (BCM02_11826, A0A5S5BR55), BCM02_105290 (A0A5S5C5N9), uxuA (BCM02_105170, A0A5S5C8B4)
  D-mannonate = 2-dehydro-3-deoxy-D-gluconate + H2O [RHEA:20097]
Member: glucuronate isomerase (EC 5.3.1.12). Genes: uxaC (BCM02_114104, A0A5S5BTC1)
  aldehydo-D-galacturonate = keto-D-tagaturonate [RHEA:27702]
  D-glucuronate = D-fructuronate [RHEA:13049]
